Organism: Hordeum vulgare
Source: MapMan bin assignment (PLAZA 5.0)

Genes assigned to this bin (3):
- Horvu_MOREX_Un01G007400
- Horvu_MOREX_4H01G405200
- Horvu_MOREX_7H01G504800

MapMan bin: Cellular respiration > oxidative phosphorylation > NADH dehydrogenase complex > module P (proton translocation) > component ND4L/NQO11
Identifier: 2.4.1.3.5
Parent bin: Cellular respiration > oxidative phosphorylation > NADH dehydrogenase complex > module P (proton translocation)
